A KEGG organism pathway
Organism: Glaesserella sp. 15-184 (Prokaryotes > Bacteria > other Gammaproteobacteria > Glaesserella)
Derived from the reference map by orthology, which does not show that the pathway is active here.
Only part of this genome's gene assignments is listed here.

Reaction sequence 1
1. Pyruvate + Thiamin diphosphate => 2-(alpha-Hydroxyethyl)thiamine diphosphate. Pyruvate + Thiamin diphosphate <=> 2-(alpha-Hydroxyethyl)thiamine diphosphate + CO2 (R00014, EC 1.2.4.1). Catalysed by pyruvate dehydrogenase E1 component: aceE (CJD39_03380).
2. 2-(alpha-Hydroxyethyl)thiamine diphosphate + Enzyme N6-(lipoyl)lysine <=> [Dihydrolipoyllysine-residue acetyltransferase] S-acetyldihydrolipoyllysine + Thiamin diphosphate (R03270, EC 1.2.4.1). Catalysed by pyruvate dehydrogenase E1 component: aceE.
3. [Dihydrolipoyllysine-residue acetyltransferase] S-acetyldihydrolipoyllysine => Acetyl-CoA + Enzyme N6-(dihydrolipoyl)lysine. Acetyl-CoA + Enzyme N6-(dihydrolipoyl)lysine <=> CoA + [Dihydrolipoyllysine-residue acetyltransferase] S-acetyldihydrolipoyllysine (R02569, EC 2.3.1.12). Catalysed by pyruvate dehydrogenase E2 component (dihydrolipoyllysine-residue acetyltransferase): aceF (CJD39_03385).
Alternative to steps 1-3: Pyruvate => Acetyl-CoA. Pyruvate + CoA + NAD+ <=> Acetyl-CoA + CO2 + NADH + H+ (R00209, EC 1.2.1.104). Catalysed by pyruvate dehydrogenase E1 component: aceE; dihydrolipoyl dehydrogenase: lpdA (CJD39_03390); pyruvate dehydrogenase E2 component (dihydrolipoyllysine-residue acetyltransferase): aceF.
4. Enzyme N6-(dihydrolipoyl)lysine <=> Enzyme N6-(lipoyl)lysine. Enzyme N6-(dihydrolipoyl)lysine + NAD+ <=> Enzyme N6-(lipoyl)lysine + NADH + H+ (R07618, EC 1.8.1.4). Catalysed by dihydrolipoyl dehydrogenase: lpdA.

Reaction sequence 2
1. Octanoyl-[acp] => [Lipoyl-carrier protein E2]-N6-octanoyl-L-lysine. Octanoyl-[acp] + Lipoyl-carrier protein E2 <=> [Lipoyl-carrier protein E2]-N6-octanoyl-L-lysine + Acyl-carrier protein (R12427, EC 2.3.1.181). Catalysed by lipoyl(octanoyl) transferase: CJD39_08095.
2. [Lipoyl-carrier protein E2]-N6-octanoyl-L-lysine => Enzyme N6-(dihydrolipoyl)lysine. [Lipoyl-carrier protein E2]-N6-octanoyl-L-lysine + [Fe-S] cluster scaffold protein carrying a [4Fe-4S]2+ cluster + 2 S-Adenosyl-L-methionine + 2 Reduced [2Fe-2S] ferredoxin + 8 H+ <=> Enzyme N6-(dihydrolipoyl)lysine + [Fe-S] cluster scaffold protein + 2 Hydrogen sulfide + 4 Fe2+ + 2 L-Methionine + 2 5'-Deoxyadenosine + 2 Oxidized [2Fe-2S] ferredoxin (R12423, EC 2.8.1.8). Catalysed by lipoyl synthase: lipA (CJD39_08090).
3. From the substrate of step 1: Octanoyl-[acp] => [Glycine cleavage system H]-N6-octanoyl-L-lysine. Octanoyl-[acp] + Glycine cleavage system H <=> [Glycine cleavage system H]-N6-octanoyl-L-lysine + Acyl-carrier protein (R12428, EC 2.3.1.181). Catalysed by lipoyl(octanoyl) transferase: CJD39_08095.
4. [Glycine cleavage system H]-N6-octanoyl-L-lysine => Dihydrolipoylprotein. [Glycine cleavage system H]-N6-octanoyl-L-lysine + [Fe-S] cluster scaffold protein carrying a [4Fe-4S]2+ cluster + 2 S-Adenosyl-L-methionine + 2 Reduced [2Fe-2S] ferredoxin + 8 H+ <=> Dihydrolipoylprotein + [Fe-S] cluster scaffold protein + 2 Hydrogen sulfide + 4 Fe2+ + 2 L-Methionine + 2 5'-Deoxyadenosine + 2 Oxidized [2Fe-2S] ferredoxin (R12424, EC 2.8.1.8). Catalysed by lipoyl synthase: lipA.

Further reactions
Dihydrolipoylprotein <=> Lipoylprotein. Dihydrolipoylprotein + NAD+ <=> Lipoylprotein + NADH + H+ (R03815, EC 1.8.1.4). Catalysed by dihydrolipoyl dehydrogenase: lpdA.
2-Oxoglutarate + Thiamin diphosphate => 3-Carboxy-1-hydroxypropyl-ThPP. 2-Oxoglutarate + Thiamin diphosphate <=> 3-Carboxy-1-hydroxypropyl-ThPP + CO2 (R00621, EC 1.2.4.2). Catalysed by 2-oxoglutarate dehydrogenase E1 component: sucA (CJD39_02670).
3-Carboxy-1-hydroxypropyl-ThPP + Enzyme N6-(lipoyl)lysine <=> [Dihydrolipoyllysine-residue succinyltransferase] S-succinyldihydrolipoyllysine + Thiamin diphosphate (R03316, EC 1.2.4.2). Catalysed by 2-oxoglutarate dehydrogenase E1 component: sucA.
[Dihydrolipoyllysine-residue succinyltransferase] S-glutaryldihydrolipoyllysine => Enzyme N6-(dihydrolipoyl)lysine + Glutaryl-CoA. Glutaryl-CoA + Enzyme N6-(dihydrolipoyl)lysine <=> CoA + [Dihydrolipoyllysine-residue succinyltransferase] S-glutaryldihydrolipoyllysine (R02571, EC 2.3.1.61). Catalysed by 2-oxoglutarate dehydrogenase E2 component (dihydrolipoamide succinyltransferase): CJD39_02665.
[Dihydrolipoyllysine-residue succinyltransferase] S-succinyldihydrolipoyllysine => Succinyl-CoA + Enzyme N6-(dihydrolipoyl)lysine. Succinyl-CoA + Enzyme N6-(dihydrolipoyl)lysine <=> CoA + [Dihydrolipoyllysine-residue succinyltransferase] S-succinyldihydrolipoyllysine (R02570, EC 2.3.1.61). Catalysed by 2-oxoglutarate dehydrogenase E2 component (dihydrolipoamide succinyltransferase): CJD39_02665.

Name of this pathway: Lipoic acid metabolism - Glaesserella sp. 15-184
KEGG pathway gle00785
Class: Metabolism > Metabolism of cofactors and vitamins

Modules complete in this genome
Pyruvate oxidation, pyruvate => acetyl-CoA (M00307)
Lipoic acid biosynthesis, plants and bacteria, octanoyl-ACP => dihydrolipoyl-E2/H (M00881)
